# Lysosome - Mesoflavibacter sp. HG96
KEGG pathway mesq04142
Organism: Mesoflavibacter sp. HG96 (Prokaryotes > Bacteria > Bacteroidota > Mesoflavibacter)
Projected from a reference pathway through KEGG orthologs, so not all of it need apply to this organism.
Only part of this genome's gene assignments is listed here.
Class: Cellular Processes > Transport and catabolism

Genes:
* C7H62_1416: N4-(beta-N-acetylglucosaminyl)-L-asparaginase, putative [K01444; EC 3.5.1.26]
